# Coenzyme metabolism > iron-sulfur cluster assembly machinery > cytosolic CIA system

Organism: Lolium perenne
Source: MapMan bin assignment (PLAZA 5.0)

Coenzyme metabolism > iron-sulfur cluster assembly machinery > cytosolic CIA system > assembly phase (4):
- V3.Lp_chr2_0G17202
- V3.Lp_chr3_0G19144
- V3.Lp_chr6_0G11068
- V3.Lp_chr4_0G2802

Coenzyme metabolism > iron-sulfur cluster assembly machinery > cytosolic CIA system > transfer phase (6):
V3.Lp_chr1_0G18750, V3.Lp_chr2_0G11056, V3.Lp_chr2_0G20370, V3.Lp_chr2_0G9868, V3.Lp_chr4_0G4576, V3.Lp_chr4_0G5448

Identifier: 7.11.3
Parent bin: Coenzyme metabolism > iron-sulfur cluster assembly machinery
Child terms with annotated genes: Coenzyme metabolism > iron-sulfur cluster assembly machinery > cytosolic CIA system > assembly phase (4); Coenzyme metabolism > iron-sulfur cluster assembly machinery > cytosolic CIA system > transfer phase (6)
